AGORA2 Corynebacterium provencense DSM 101074: Vitamin B6 metabolism
Organism: Corynebacterium provencense DSM 101074
9 reactions and 7 genes.

1. Pyridoxine 5-Phosphate Oxidase (PDX5PO), EC 1.4.3.5
   O2 + Pyridoxine 5-phosphate → Hydrogen peroxide + Pyridoxal 5-phosphate  (cytosol)
   Genes: BN3906_RS11370

2. Pyridoxal 5-Phosphate Phosphatase (PYDXPP), EC 3.1.3.74
   H2O + Pyridoxal 5-phosphate → phosphate + Pyridoxal  (cytosol)
   Genes: BN3906_RS09445

3. Pyridoxal Kinase (PYDXK), EC 2.7.1.35
   ATP + Pyridoxal → ADP + H+ + Pyridoxal 5-phosphate  (cytosol)
   Genes: BN3906_RS09420

4. pyridoxine 5-phosphate oxidase (anaerboic (PDX5PO2), EC 1.4.3.5
   NAD+ + Pyridoxine 5-phosphate → H+ + NADH + Pyridoxal 5-phosphate  (cytosol)

5. Pyridoxine biosynthesis glutamine amidotransferase (PLPS), EC 2.4.2.-
   Glyceraldehyde 3-phosphate + L-glutamine + D-ribulose 5-phosphate(2-) → L-glutamate + 3 H2O + H+ + phosphate + Pyridoxal 5-phosphate  (cytosol)
   Genes: BN3906_RS11655 or BN3906_RS11645

6. O-Phospho-4-hydroxy-L-threonine:2-oxoglutarate aminotransferase (OHPBAT), EC 2.6.1.52
   L-glutamate + 2-Oxo-3-hydroxy-4-phosphobutanoate ⇌ 2-Oxoglutarate + O-Phospho-4-hydroxy-L-threonine  (cytosol)
   Genes: BN3906_RS13450

7. 4-Hydroxy-L-threonine synthase (4HTHRS), EC 4.2.3.1
   H2O + O-Phospho-4-hydroxy-L-threonine → 4-Hydroxy-L-threonine + phosphate  (cytosol)
   Genes: BN3906_RS11755

8. Pyridoxamine Kinase (PYDAMK), EC 2.7.1.35
   ATP + Pyridoxamine → ADP + H+ + Pyridoxamine 5-phosphate  (cytosol)
   Genes: BN3906_RS09420

9. Pyridoxamine 5-Phosphate Oxidase (PYAM5POr), EC 1.4.3.5
   H2O + O2 + Pyridoxamine 5-phosphate → Hydrogen peroxide + Ammonium + Pyridoxal 5-phosphate  (cytosol)
   Genes: BN3906_RS11370

Genes: BN3906_RS11755, BN3906_RS13450, BN3906_RS11370, BN3906_RS11655, BN3906_RS11645, BN3906_RS09420, BN3906_RS09445